MapMan bin: Solute transport > carrier-mediated transport > ZIP family > metal cation transporter (ZIP13)
Species: Spirodela polyrhiza
Database: MapMan bin assignment (PLAZA 5.0)
Identifier: 24.2.11.2
Parent bin: Solute transport > carrier-mediated transport > ZIP family

Genes assigned to this bin (1):
- Spipo22G0023600
